Organism: Cucumis sativus L.
Source: MapMan bin assignment (PLAZA 5.0)

Large ribosomal subunit proteome (33):
CsaV3_1G014020, CsaV3_1G014590, CsaV3_6G046250, CsaV3_1G010160, CsaV3_6G042550, CsaV3_6G044160, CsaV3_4G023230, CsaV3_4G029790, CsaV3_1G030220, CsaV3_2G005370, CsaV3_5G027610, CsaV3_3G015540, CsaV3_6G048740, CsaV3_2G033220, CsaV3_1G001710, CsaV3_5G006380, CsaV3_3G001030, CsaV3_6G031500, CsaV3_3G019750, CsaV3_6G013470, CsaV3_6G046720, CsaV3_3G028630, CsaV3_2G034620, CsaV3_2G013570, CsaV3_6G051890,
CsaV3_1G037420, CsaV3_UNG208190, CsaV3_2G018130, CsaV3_3G019510, CsaV3_4G002060, CsaV3_UNG208600, CsaV3_6G041770, CsaV3_4G008860

Small ribosomal subunit proteome (20):
CsaV3_1G009300, CsaV3_1G040590, CsaV3_2G024360, CsaV3_2G026730, CsaV3_2G026750, CsaV3_2G032570, CsaV3_2G032930, CsaV3_2G035950, CsaV3_3G004770, CsaV3_3G027140, CsaV3_4G001790, CsaV3_4G009410, CsaV3_4G009740, CsaV3_5G001160, CsaV3_5G020360, CsaV3_5G023340, CsaV3_6G016190, CsaV3_UNG208660, CsaV3_UNG209180, CsaV3_UNG209710

Proteins (3):
CsaV3_1G003420, CsaV3_1G010890, CsaV3_4G011840

MapMan bin: Protein biosynthesis > organelle machinery > mitochondrial ribosome
Identifier: 17.7.1
Parent bin: Protein biosynthesis > organelle machinery
Child terms with annotated genes: Protein biosynthesis > organelle machinery > mitochondrial ribosome > large ribosomal subunit proteome (33); Protein biosynthesis > organelle machinery > mitochondrial ribosome > small ribosomal subunit proteome (20); Protein biosynthesis > organelle machinery > mitochondrial ribosome > mitochondrial ribosome-associated proteins (3)
